One subsystem of AGORA2 Bifidobacterium longum ERR2230133, a genome-scale metabolic model of Bifidobacterium longum ERR2230133, version 2.01: 156 reactions and 61 genes (part 1 of 2).

- (S)-propane-1,2-diol [extracellular space] <-> (S)-propane-1,2-diol [cytosol]. S-Propane-1,2-diol facilitated transport, no gene assigned.
- 4-Aminobenzoate [extracellular space] + H+ [extracellular space] -> 4-Aminobenzoate [cytosol] + H+ [cytosol]. 4-aminobenzoic acid transport via proton symport, no gene assigned.
- 4-Aminobutanoate [extracellular space] + H+ [extracellular space] <-> 4-Aminobutanoate [cytosol] + H+ [cytosol]. Transport of 4-Aminobutyrate  via Proton Symport, Reversible, no gene assigned. MetaNetX MNXR94994.
- Acetaldehyde [extracellular space] <-> Acetaldehyde [cytosol]. Acetaldehyde Reversible Transport, no gene assigned. MetaNetX MNXR95212.
- N-acetyl-D-glucosamine [extracellular space] + Phosphoenolpyruvate [cytosol] -> N-acetyl-D-glucosamine 6-phosphate(2-) [cytosol] + Pyruvate [cytosol]. N-Acetyl-D-glucosamine transport via PEP:Pyr PTS (EC 2.7.1.69), encoded by ERR2230133.contigs.RAST.CDS.1568 and unknown genes and ERR2230133.contigs.RAST.CDS.1569. MetaNetX MNXR81468.
- Acetate [extracellular space] <-> Acetate [cytosol]. acetate transporter, no gene assigned.
- Adenine [extracellular space] + H+ [extracellular space] -> Adenine [cytosol] + H+ [cytosol]. adenine transport in via proton symport, no gene assigned.
- L-alanyl-L-aspartate [extracellular space] + ATP [cytosol] + H2O [cytosol] -> ADP [cytosol] + L-alanyl-L-aspartate [cytosol] + H+ [cytosol] + phosphate [cytosol]. L-alanyl-L-aspartate transport via ABC system, encoded by ERR2230133.contigs.RAST.CDS.1975 or ERR2230133.contigs.RAST.CDS.937 or (ERR2230133.contigs.RAST.CDS.1958 or ERR2230133.contigs.RAST.CDS.897 or ERR2230133.contigs.RAST.CDS.346). MetaNetX MNXR66728.
- L-alanyl-L-glutamine [extracellular space] + ATP [cytosol] + H2O [cytosol] -> ADP [cytosol] + L-alanyl-L-glutamine [cytosol] + H+ [cytosol] + phosphate [cytosol]. L-alanyl-L-glutamine transport via ABC system, encoded by ERR2230133.contigs.RAST.CDS.1975 or ERR2230133.contigs.RAST.CDS.937 or (ERR2230133.contigs.RAST.CDS.346 or ERR2230133.contigs.RAST.CDS.1958 or ERR2230133.contigs.RAST.CDS.897). MetaNetX MNXR66733.
- L-alanyl-L-glutamate [extracellular space] + ATP [cytosol] + H2O [cytosol] -> ADP [cytosol] + L-alanyl-L-glutamate [cytosol] + H+ [cytosol] + phosphate [cytosol]. L-alanyl-L-glutamate transport via ABC system, encoded by ERR2230133.contigs.RAST.CDS.1975 or ERR2230133.contigs.RAST.CDS.937 or (ERR2230133.contigs.RAST.CDS.346 or ERR2230133.contigs.RAST.CDS.897 or ERR2230133.contigs.RAST.CDS.1958). MetaNetX MNXR27782.
- L-alanylglycine [extracellular space] + ATP [cytosol] + H2O [cytosol] -> ADP [cytosol] + L-alanylglycine [cytosol] + H+ [cytosol] + phosphate [cytosol]. L-alanylglycine transport via ABC system, encoded by ERR2230133.contigs.RAST.CDS.1975 or ERR2230133.contigs.RAST.CDS.937 or (ERR2230133.contigs.RAST.CDS.346 or ERR2230133.contigs.RAST.CDS.1958 or ERR2230133.contigs.RAST.CDS.897). MetaNetX MNXR66734.
- L-alanyl-L-histidine [extracellular space] + ATP [cytosol] + H2O [cytosol] -> ADP [cytosol] + L-alanyl-L-histidine [cytosol] + H+ [cytosol] + phosphate [cytosol]. L-alanyl-L-histidine transport via ABC system, encoded by ERR2230133.contigs.RAST.CDS.1975 or ERR2230133.contigs.RAST.CDS.937 or (ERR2230133.contigs.RAST.CDS.346 or ERR2230133.contigs.RAST.CDS.1958 or ERR2230133.contigs.RAST.CDS.897). MetaNetX MNXR66735.
- L-alanyl-L-leucine [extracellular space] + ATP [cytosol] + H2O [cytosol] -> ADP [cytosol] + L-alanyl-L-leucine [cytosol] + H+ [cytosol] + phosphate [cytosol]. L-alanyl-L-leucine transport via ABC system, encoded by ERR2230133.contigs.RAST.CDS.1975 or ERR2230133.contigs.RAST.CDS.937 or (ERR2230133.contigs.RAST.CDS.346 or ERR2230133.contigs.RAST.CDS.897 or ERR2230133.contigs.RAST.CDS.1958). MetaNetX MNXR66736.
- L-alanyl-L-threonine [extracellular space] + ATP [cytosol] + H2O [cytosol] -> ADP [cytosol] + L-alanyl-L-threonine [cytosol] + H+ [cytosol] + phosphate [cytosol]. L-alanyl-L-threonine transport via ABC system, encoded by ERR2230133.contigs.RAST.CDS.1975 or ERR2230133.contigs.RAST.CDS.937 or (ERR2230133.contigs.RAST.CDS.897 or ERR2230133.contigs.RAST.CDS.1958 or ERR2230133.contigs.RAST.CDS.346). MetaNetX MNXR79909.
- L-alanine [extracellular space] + H+ [extracellular space] <-> L-alanine [cytosol] + H+ [cytosol]. L-Alanine Reversible Transport via Proton Symport, no gene assigned. MetaNetX MNXR95704.
- Arbutin [extracellular space] + Phosphoenolpyruvate [cytosol] -> Arbutin 6-phosphate [cytosol] + Pyruvate [cytosol]. arbutin transport via PEP:Pyr PTS, encoded by ERR2230133.contigs.RAST.CDS.1568 and ERR2230133.contigs.RAST.CDS.1569 and ERR2230133.contigs.RAST.CDS.1150 and ERR2230133.contigs.RAST.CDS.1150 and ERR2230133.contigs.RAST.CDS.1150. MetaNetX MNXR27756.
- L-arabinose [extracellular space] + ATP [cytosol] + H2O [cytosol] -> ADP [cytosol] + L-arabinose [cytosol] + H+ [cytosol] + phosphate [cytosol]. L-arabinose transport via ABC system (EC 3.6.3.17), encoded by (ERR2230133.contigs.RAST.CDS.230 and (ERR2230133.contigs.RAST.CDS.829 or ERR2230133.contigs.RAST.CDS.229) and ERR2230133.contigs.RAST.CDS.231) or ERR2230133.contigs.RAST.CDS.1088 or ERR2230133.contigs.RAST.CDS.1087 or (ERR2230133.contigs.RAST.CDS.1073 or ERR2230133.contigs.RAST.CDS.1086). MetaNetX MNXR774.
- L-arabinose [extracellular space] + H+ [extracellular space] <-> L-arabinose [cytosol] + H+ [cytosol]. L-arabinose transport via proton symport, encoded by ERR2230133.contigs.RAST.CDS.1203 or ERR2230133.contigs.RAST.CDS.1201. MetaNetX MNXR775.
- L-aspartate [extracellular space] + H+ [extracellular space] <-> L-aspartate [cytosol] + H+ [cytosol]. L-aspartate reversible transport via proton symport, no gene assigned. MetaNetX MNXR873.
- Cholate [extracellular space] + H+ [extracellular space] <-> Cholate [cytosol] + H+ [cytosol]. Bile acid transport, cholate, no gene assigned.
- chenodeoxycholate [extracellular space] + H+ [extracellular space] <-> chenodeoxycholate [cytosol] + H+ [cytosol]. Bile acid transport, chenodeoxycholate, no gene assigned.
- Biotin [extracellular space] <-> Biotin [cytosol]. Biotin uptake via permease (reversible), no gene assigned.
- ATP [cytosol] + Biotin [extracellular space] + H2O [cytosol] -> ADP [cytosol] + Biotin [cytosol] + H+ [cytosol] + phosphate [cytosol]. Biotin transport via ABC system, encoded by ERR2230133.contigs.RAST.CDS.63. MetaNetX MNXR27598.
- n-butylamine [extracellular space] + H+ [extracellular space] <-> n-butylamine [cytosol] + H+ [cytosol]. n-butylamine transport in via proton symport, no gene assigned.
- calcium(2+) [extracellular space] + H+ [cytosol] -> calcium(2+) [cytosol] + H+ [extracellular space]. Calcium transport via proton antiport, irreversible, no gene assigned. MetaNetX MNXR1036.
- Cob(I)alamin [cytosol] -> Cob(I)alamin [extracellular space]. Cobalamin secretion, no gene assigned.
- ATP [cytosol] + Cadmium [cytosol] + H2O [cytosol] -> ADP [cytosol] + Cadmium [extracellular space] + H+ [cytosol] + phosphate [cytosol]. cadmium transport out via ABC system (EC 3.6.3.3, 3.6.3.46), encoded by ERR2230133.contigs.RAST.CDS.1566 or ERR2230133.contigs.RAST.CDS.1026 or ERR2230133.contigs.RAST.CDS.1422. MetaNetX MNXR19981.
- Cadmium [cytosol] + H+ [extracellular space] + potassium [extracellular space] <-> Cadmium [extracellular space] + H+ [cytosol] + potassium [cytosol]. cadmium transport out via antiport, reversible, encoded by ERR2230133.contigs.RAST.CDS.985. MetaNetX MNXR79902.
- potassium [extracellular space] <-> potassium [cytosol]. potassium transport via uniport reversible (facilitated diffusion), no gene assigned. MetaNetX MNXR3189.
- H+ [extracellular space] + potassium [cytosol] -> H+ [cytosol] + potassium [extracellular space]. potassium proton antiporter irreversible, encoded by ERR2230133.contigs.RAST.CDS.1430 or ERR2230133.contigs.RAST.CDS.1431.
- H+ [extracellular space] + potassium [extracellular space] + Zinc [cytosol] <-> H+ [cytosol] + potassium [cytosol] + Zinc [extracellular space]. Zinc transport out via antiport, encoded by ERR2230133.contigs.RAST.CDS.985. MetaNetX MNXR27629.
- ATP [cytosol] + H2O [cytosol] + Zinc [extracellular space] -> ADP [cytosol] + H+ [cytosol] + phosphate [cytosol] + Zinc [cytosol]. zinc transport via ABC system (EC 3.6.3.5), encoded by ERR2230133.contigs.RAST.CDS.1384 and ERR2230133.contigs.RAST.CDS.1383 and (ERR2230133.contigs.RAST.CDS.1382 or ERR2230133.contigs.RAST.CDS.1943). MetaNetX MNXR5385.
- ATP [cytosol] + L-cysteinylglycine [extracellular space] + H2O [cytosol] -> ADP [cytosol] + L-cysteinylglycine [cytosol] + H+ [cytosol] + phosphate [cytosol]. L-cysteinylglycine transport via ABC system, encoded by ERR2230133.contigs.RAST.CDS.1975 or ERR2230133.contigs.RAST.CDS.937 or (ERR2230133.contigs.RAST.CDS.897 or ERR2230133.contigs.RAST.CDS.1958 or ERR2230133.contigs.RAST.CDS.346). MetaNetX MNXR1130.
- CO2 [extracellular space] <-> CO2 [cytosol]. CO2 Transporter via Diffusion, no gene assigned. MetaNetX MNXR96810.
- Co2+ [cytosol] <-> Co2+ [extracellular space]. cobalt transport in/out via permease (no H+), encoded by ERR2230133.contigs.RAST.CDS.105. MetaNetX MNXR82021.
- L-cysteine [extracellular space] + H+ [extracellular space] <-> L-cysteine [cytosol] + H+ [cytosol]. L-cysteine reversible transport via proton symport, no gene assigned.
- meso-2,6-Diaminoheptanedioate [extracellular space] + ATP [cytosol] + H2O [cytosol] -> meso-2,6-Diaminoheptanedioate [cytosol] + ADP [cytosol] + H+ [cytosol] + phosphate [cytosol]. M-diaminopimelic acid ABC transport, no gene assigned. MetaNetX MNXR1433.
- deoxycholic acid [cytosol] + H+ [cytosol] <-> deoxycholic acid [extracellular space] + H+ [extracellular space]. Deoxycholate exporter, no gene assigned.
- ATP [cytosol] + Dextrin [extracellular space] + H2O [cytosol] -> ADP [cytosol] + Dextrin [cytosol] + H+ [cytosol] + phosphate [cytosol]. Dextrin uptake via ABC transporter, no gene assigned.
- Dimethylamine [extracellular space] + H+ [extracellular space] <-> Dimethylamine [cytosol] + H+ [cytosol]. Dimethylamine transport via proton symport, reversible, no gene assigned.
- ATP [cytosol] + 2-deoxy-D-ribose [extracellular space] + H2O [cytosol] -> ADP [cytosol] + 2-deoxy-D-ribose [cytosol] + H+ [cytosol] + phosphate [cytosol]. Deoxyribose transport via ABC system, encoded by unknown gene and ERR2230133.contigs.RAST.CDS.596 and unknown genes. MetaNetX MNXR53371.
- Ethanol [extracellular space] + H+ [extracellular space] <-> Ethanol [cytosol] + H+ [cytosol]. ethanol reversible transport via proton symport, no gene assigned.
- ATP [cytosol] + Fe2+ [extracellular space] + H2O [cytosol] -> ADP [cytosol] + Fe2+ [cytosol] + H+ [cytosol] + phosphate [cytosol]. iron (II) transport via ABC system, no gene assigned. MetaNetX MNXR2211.
- ATP [cytosol] + Fe3+ [extracellular space] + H2O [cytosol] -> ADP [cytosol] + Fe3+ [cytosol] + H+ [cytosol] + phosphate [cytosol]. iron (III) transport via ABC system (EC 3.6.3.30), no gene assigned. MetaNetX MNXR2227.
- Folate [cytosol] -> Folate [extracellular space]. Folate secretion, no gene assigned.
- Formate [extracellular space] <-> Formate [cytosol]. formate transport via diffusion, no gene assigned.
- D-Fructose [extracellular space] + Phosphoenolpyruvate [cytosol] -> D-Fructose 1-phosphate [cytosol] + Pyruvate [cytosol]. D-fructose transport via PEP:Pyr PTS, encoded by ERR2230133.contigs.RAST.CDS.1569 and unknown genes and ERR2230133.contigs.RAST.CDS.1568 and unknown gene. MetaNetX MNXR82881.
- D-Fructose [extracellular space] <-> D-Fructose [cytosol]. Transport of D-Fructose via Uniport, no gene assigned. MetaNetX MNXR99663.
- Fumarate [extracellular space] + H+ [extracellular space] -> Fumarate [cytosol] + H+ [cytosol]. fumarate irreversible transport via symport, no gene assigned.
- D-Galactosamine [extracellular space] + H+ [extracellular space] <-> D-Galactosamine [cytosol] + H+ [cytosol]. galactosamine transport (proton symport), no gene assigned.
- galactitol [extracellular space] + Phosphoenolpyruvate [cytosol] -> Galactitol 1-phosphate [cytosol] + Pyruvate [cytosol]. Galactitol transport via PEP:Pyr PTS, encoded by unknown gene and ERR2230133.contigs.RAST.CDS.1569 and unknown genes and ERR2230133.contigs.RAST.CDS.1568. MetaNetX MNXR2532.
- ATP [cytosol] + D-Galactose [extracellular space] + H2O [cytosol] -> ADP [cytosol] + D-Galactose [cytosol] + H+ [cytosol] + phosphate [cytosol]. D-galactose transport via ABC system (EC 3.6.3.17), no gene assigned. MetaNetX MNXR50923.
- D-Galactose [extracellular space] + 2 H+ [extracellular space] <-> D-Galactose [cytosol] + 2 H+ [cytosol]. D-Galactose Transport via Proton Symport, encoded by ERR2230133.contigs.RAST.CDS.1203 or ERR2230133.contigs.RAST.CDS.1201. MetaNetX MNXR100027.
- D-Glucosamine [extracellular space] + Phosphoenolpyruvate [cytosol] -> D-Glucosamine 6-phosphate [cytosol] + Pyruvate [cytosol]. D-glucosamine transport via PEP:Pyr PTS, encoded by ERR2230133.contigs.RAST.CDS.1569 and ERR2230133.contigs.RAST.CDS.1568. MetaNetX MNXR2545.
- D-glucuronate [extracellular space] + H+ [extracellular space] <-> D-glucuronate [cytosol] + H+ [cytosol]. glucuronate transport in via proton symport, no gene assigned. MetaNetX MNXR2684.
- ATP [cytosol] + D-glucose [extracellular space] + H2O [cytosol] -> ADP [cytosol] + D-glucose [cytosol] + H+ [cytosol] + phosphate [cytosol]. D-glucose transport via ABC system (EC 3.6.3.17), encoded by (ERR2230133.contigs.RAST.CDS.229 or ERR2230133.contigs.RAST.CDS.829) and ERR2230133.contigs.RAST.CDS.230 and ERR2230133.contigs.RAST.CDS.231. MetaNetX MNXR93922.
- D-glucose [extracellular space] + Phosphoenolpyruvate [cytosol] -> D-Glucose 6-phosphate [cytosol] + Pyruvate [cytosol]. D-glucose transport via PEP:Pyr PTS, encoded by ERR2230133.contigs.RAST.CDS.1568 and unknown genes and ERR2230133.contigs.RAST.CDS.1569 and unknown gene. MetaNetX MNXR93928.
- L-glutamate [extracellular space] + H+ [extracellular space] <-> L-glutamate [cytosol] + H+ [cytosol]. L-glutamate transport via proton symport, reversible, no gene assigned. MetaNetX MNXR31615.
- ATP [cytosol] + Glycyl-L-asparagine [extracellular space] + H2O [cytosol] -> ADP [cytosol] + Glycyl-L-asparagine [cytosol] + H+ [cytosol] + phosphate [cytosol]. Glycyl-L-asparagine transport via ABC system, encoded by ERR2230133.contigs.RAST.CDS.1975 or ERR2230133.contigs.RAST.CDS.937 or (ERR2230133.contigs.RAST.CDS.897 or ERR2230133.contigs.RAST.CDS.1958 or ERR2230133.contigs.RAST.CDS.346). MetaNetX MNXR66738.
- ATP [cytosol] + Glycyl-L-aspartate [extracellular space] + H2O [cytosol] -> ADP [cytosol] + Glycyl-L-aspartate [cytosol] + H+ [cytosol] + phosphate [cytosol]. Glycyl-L-aspartate transport via ABC system, encoded by ERR2230133.contigs.RAST.CDS.1975 or ERR2230133.contigs.RAST.CDS.937 or (ERR2230133.contigs.RAST.CDS.346 or ERR2230133.contigs.RAST.CDS.897 or ERR2230133.contigs.RAST.CDS.1958). MetaNetX MNXR66732.
- ATP [cytosol] + Gly-Cys [extracellular space] + H2O [cytosol] -> ADP [cytosol] + Gly-Cys [cytosol] + H+ [cytosol] + phosphate [cytosol]. Gly-Cys ABC transporter, encoded by ERR2230133.contigs.RAST.CDS.1975 or ERR2230133.contigs.RAST.CDS.937 or (ERR2230133.contigs.RAST.CDS.346 or ERR2230133.contigs.RAST.CDS.897 or ERR2230133.contigs.RAST.CDS.1958). MetaNetX MNXR29608.
- Glycerol [cytosol] <-> Glycerol [extracellular space]. Glycerol Transport via Channel, encoded by ERR2230133.contigs.RAST.CDS.1567. MetaNetX MNXR100343.
- ATP [cytosol] + Glycyl-L-glutamine [extracellular space] + H2O [cytosol] -> ADP [cytosol] + Glycyl-L-glutamine [cytosol] + H+ [cytosol] + phosphate [cytosol]. Glycyl-L-glutamine transport via ABC system, encoded by ERR2230133.contigs.RAST.CDS.1975 or ERR2230133.contigs.RAST.CDS.937 or (ERR2230133.contigs.RAST.CDS.897 or ERR2230133.contigs.RAST.CDS.1958 or ERR2230133.contigs.RAST.CDS.346). MetaNetX MNXR66739.
- ATP [cytosol] + Glycyl-L-glutamate [extracellular space] + H2O [cytosol] -> ADP [cytosol] + Glycyl-L-glutamate [cytosol] + H+ [cytosol] + phosphate [cytosol]. Glycyl-L-glutamate transport via ABC system, encoded by ERR2230133.contigs.RAST.CDS.1975 or ERR2230133.contigs.RAST.CDS.937 or (ERR2230133.contigs.RAST.CDS.1958 or ERR2230133.contigs.RAST.CDS.897 or ERR2230133.contigs.RAST.CDS.346). MetaNetX MNXR66729.
- Glycylleucine [extracellular space] + H+ [extracellular space] -> Glycylleucine [cytosol] + H+ [cytosol]. Transport of Glycylleucine by the Apical Pept1 Amino Acid Transporters, encoded by ERR2230133.contigs.RAST.CDS.1975 or ERR2230133.contigs.RAST.CDS.937 or (ERR2230133.contigs.RAST.CDS.346 or ERR2230133.contigs.RAST.CDS.897 or ERR2230133.contigs.RAST.CDS.1958). MetaNetX MNXR100350.
- ATP [cytosol] + Glycyl-L-methionine [extracellular space] + H2O [cytosol] -> ADP [cytosol] + Glycyl-L-methionine [cytosol] + H+ [cytosol] + phosphate [cytosol]. Glycyl-L-methionine transport via ABC system, encoded by ERR2230133.contigs.RAST.CDS.1975 or ERR2230133.contigs.RAST.CDS.937 or (ERR2230133.contigs.RAST.CDS.1958 or ERR2230133.contigs.RAST.CDS.897 or ERR2230133.contigs.RAST.CDS.346). MetaNetX MNXR66730.
- ATP [cytosol] + Glycylphenylalanine [extracellular space] + H2O [cytosol] -> ADP [cytosol] + Glycylphenylalanine [cytosol] + H+ [cytosol] + phosphate [cytosol]. Glycyl-L-phenylalanine transport via ABC system, encoded by ERR2230133.contigs.RAST.CDS.1975 or ERR2230133.contigs.RAST.CDS.937 or (ERR2230133.contigs.RAST.CDS.897 or ERR2230133.contigs.RAST.CDS.1958 or ERR2230133.contigs.RAST.CDS.346). MetaNetX MNXR29610.
- ATP [cytosol] + Glycylproline [extracellular space] + H2O [cytosol] -> ADP [cytosol] + Glycylproline [cytosol] + H+ [cytosol] + phosphate [cytosol]. Glycyl-L-proline transport via ABC system, encoded by ERR2230133.contigs.RAST.CDS.1975 or ERR2230133.contigs.RAST.CDS.937 or (ERR2230133.contigs.RAST.CDS.897 or ERR2230133.contigs.RAST.CDS.1958 or ERR2230133.contigs.RAST.CDS.346). MetaNetX MNXR27780.
- ATP [cytosol] + Glycyl-L-tyrosine [extracellular space] + H2O [cytosol] -> ADP [cytosol] + Glycyl-L-tyrosine [cytosol] + H+ [cytosol] + phosphate [cytosol]. Glycyl-L-tyrosine transport via ABC system, encoded by ERR2230133.contigs.RAST.CDS.1975 or ERR2230133.contigs.RAST.CDS.937 or (ERR2230133.contigs.RAST.CDS.346 or ERR2230133.contigs.RAST.CDS.1958 or ERR2230133.contigs.RAST.CDS.897). MetaNetX MNXR29611.
- Guanine [extracellular space] + H+ [extracellular space] -> Guanine [cytosol] + H+ [cytosol]. guanine transport in via proton symport, no gene assigned.
- H2O [extracellular space] <-> H2O [cytosol]. H2O Transport via Diffusion, no gene assigned. MetaNetX MNXR98641.
- ATP [cytosol] + H2O [cytosol] + Protoheme [extracellular space] -> ADP [cytosol] + H+ [cytosol] + Protoheme [cytosol] + phosphate [cytosol]. Heme transport via ABC system (EC 3.6.3.41), no gene assigned. MetaNetX MNXR76153.
- ATP [cytosol] + H2O [cytosol] + Hg2+ [cytosol] -> ADP [cytosol] + H+ [cytosol] + Hg2+ [extracellular space] + phosphate [cytosol]. Mercury (Hg+2) ABC transporter, encoded by ERR2230133.contigs.RAST.CDS.1422 or ERR2230133.contigs.RAST.CDS.1566 or ERR2230133.contigs.RAST.CDS.1026. MetaNetX MNXR2956.
- H+ [extracellular space] + L-histidine [extracellular space] <-> H+ [cytosol] + L-histidine [cytosol]. L-histidine reversible transport via proton symport, no gene assigned. MetaNetX MNXR2972.

Subsystem: Transport, extracellular